# FANhyb_rscf00000147.1.g00015.1 targets

Organism: Fragaria x ananassa
Source: PlantRegMap
Method: promoter scan with the factor's binding motif, no further support

Genes with the motif in their promoter (212):
FANhyb_icon00000064_a.1.g00001.1, FANhyb_icon00000334_a.1.g00001.1, FANhyb_icon00000438_a.1.g00001.1, FANhyb_icon00000536_a.1.g00001.1, FANhyb_icon00000801_a.1.g00001.1, FANhyb_icon00000812_a.1.g00002.1, FANhyb_icon00000843_a.1.g00001.1, FANhyb_icon00001144_a.1.g00001.1, FANhyb_icon00001339_a.1.g00001.1, FANhyb_icon00001813_a.1.g00001.1, FANhyb_icon00001814_a.1.g00001.1, FANhyb_icon00001919_a.1.g00001.1, FANhyb_icon00002285_a.1.g00001.1, FANhyb_icon00002452_a.1.g00001.1, FANhyb_icon00002589_a.1.g00001.1, FANhyb_icon00003222_a.1.g00001.1, FANhyb_icon00004341_a.1.g00001.1, FANhyb_icon00004890_a.1.g00001.1, FANhyb_icon00005764_a.1.g00001.1, FANhyb_icon00009069_a.1.g00001.1, FANhyb_icon00009070_a.1.g00001.1, FANhyb_icon00009785_a.1.g00001.1, FANhyb_icon00010239_a.1.g00001.1, FANhyb_icon00010281_a.1.g00001.1, FANhyb_icon00010493_a.1.g00001.1,
FANhyb_icon00010984_a.1.g00001.1, FANhyb_icon00011635_a.1.g00001.1, FANhyb_icon00013096_a.1.g00001.1, FANhyb_icon00013150_a.1.g00001.1, FANhyb_icon00014937_a.1.g00001.1, FANhyb_icon00015792_a.1.g00001.1, FANhyb_icon00016948_a.1.g00001.1, FANhyb_icon00018175_a.1.g00001.1, FANhyb_icon00018644_a.1.g00001.1, FANhyb_icon00019612_a.1.g00001.1, FANhyb_icon00019665_a.1.g00001.1, FANhyb_icon00021670_a.1.g00001.1, FANhyb_icon00023125_a.1.g00001.1, FANhyb_icon00023712_a.1.g00001.1, FANhyb_icon00027587_a.1.g00001.1, FANhyb_icon00045086_a.1.g00001.1, FANhyb_icon00047392_a.1.g00001.1, FANhyb_icon19671823_s.1.g00001.1, FANhyb_icon19699095_s.1.g00001.1, FANhyb_icon19869033_s.1.g00001.1, FANhyb_icon20375943_s.1.g00001.1, FANhyb_icon20552478_s.1.g00001.1, FANhyb_icon20761600_s.1.g00001.1, FANhyb_rscf00000001.1.g00002.1, FANhyb_rscf00000001.1.g00003.1,
FANhyb_rscf00000002.1.g00017.1, FANhyb_rscf00000006.1.g00022.1, FANhyb_rscf00000008.1.g00018.1, FANhyb_rscf00000008.1.g00019.1, FANhyb_rscf00000018.1.g00008.1, FANhyb_rscf00000019.1.g00018.1, FANhyb_rscf00000025.1.g00003.1, FANhyb_rscf00000025.1.g00031.1, FANhyb_rscf00000039.1.g00003.1, FANhyb_rscf00000044.1.g00026.1, FANhyb_rscf00000044.1.g00027.1, FANhyb_rscf00000045.1.g00022.1, FANhyb_rscf00000046.1.g00024.1, FANhyb_rscf00000046.1.g00025.1, FANhyb_rscf00000047.1.g00022.1, FANhyb_rscf00000060.1.g00007.1, FANhyb_rscf00000060.1.g00015.1, FANhyb_rscf00000064.1.g00011.1, FANhyb_rscf00000069.1.g00014.1, FANhyb_rscf00000076.1.g00011.1, FANhyb_rscf00000082.1.g00012.1, FANhyb_rscf00000084.1.g00008.1, FANhyb_rscf00000085.1.g00002.1, FANhyb_rscf00000093.1.g00005.1, FANhyb_rscf00000093.1.g00006.1,
FANhyb_rscf00000093.1.g00007.1, FANhyb_rscf00000094.1.g00007.1, FANhyb_rscf00000097.1.g00010.1, FANhyb_rscf00000101.1.g00010.1, FANhyb_rscf00000108.1.g00018.1, FANhyb_rscf00000113.1.g00005.1, FANhyb_rscf00000115.1.g00007.1, FANhyb_rscf00000122.1.g00001.1, FANhyb_rscf00000126.1.g00004.1, FANhyb_rscf00000134.1.g00007.1, FANhyb_rscf00000139.1.g00011.1, FANhyb_rscf00000149.1.g00010.1, FANhyb_rscf00000152.1.g00010.1, FANhyb_rscf00000167.1.g00010.1, FANhyb_rscf00000173.1.g00001.1, FANhyb_rscf00000182.1.g00013.1, FANhyb_rscf00000184.1.g00014.1, FANhyb_rscf00000192.1.g00018.1, FANhyb_rscf00000198.1.g00009.1, FANhyb_rscf00000200.1.g00020.1, FANhyb_rscf00000206.1.g00011.1, FANhyb_rscf00000211.1.g00005.1, FANhyb_rscf00000212.1.g00016.1, FANhyb_rscf00000221.1.g00011.1, FANhyb_rscf00000234.1.g00002.1,
FANhyb_rscf00000234.1.g00008.1, FANhyb_rscf00000253.1.g00002.1, FANhyb_rscf00000260.1.g00008.1, FANhyb_rscf00000270.1.g00012.1, FANhyb_rscf00000286.1.g00011.1, FANhyb_rscf00000289.1.g00001.1, FANhyb_rscf00000292.1.g00001.1, FANhyb_rscf00000292.1.g00002.1, FANhyb_rscf00000298.1.g00006.1, FANhyb_rscf00000340.1.g00009.1, FANhyb_rscf00000343.1.g00008.1, FANhyb_rscf00000370.1.g00001.1, FANhyb_rscf00000403.1.g00007.1, FANhyb_rscf00000407.1.g00008.1, FANhyb_rscf00000411.1.g00004.1, FANhyb_rscf00000415.1.g00010.1, FANhyb_rscf00000441.1.g00007.1, FANhyb_rscf00000449.1.g00009.1, FANhyb_rscf00000463.1.g00007.1, FANhyb_rscf00000469.1.g00012.1, FANhyb_rscf00000473.1.g00003.1, FANhyb_rscf00000514.1.g00004.1, FANhyb_rscf00000542.1.g00006.1, FANhyb_rscf00000542.1.g00007.1, FANhyb_rscf00000549.1.g00007.1,
FANhyb_rscf00000558.1.g00001.1, FANhyb_rscf00000563.1.g00004.1, FANhyb_rscf00000564.1.g00005.1, FANhyb_rscf00000580.1.g00002.1, FANhyb_rscf00000605.1.g00006.1, FANhyb_rscf00000607.1.g00003.1, FANhyb_rscf00000617.1.g00002.1, FANhyb_rscf00000617.1.g00007.1, FANhyb_rscf00000627.1.g00003.1, FANhyb_rscf00000649.1.g00001.1, FANhyb_rscf00000663.1.g00004.1, FANhyb_rscf00000667.1.g00010.1, FANhyb_rscf00000684.1.g00001.1, FANhyb_rscf00000684.1.g00002.1, FANhyb_rscf00000695.1.g00005.1, FANhyb_rscf00000718.1.g00001.1, FANhyb_rscf00000718.1.g00002.1, FANhyb_rscf00000731.1.g00003.1, FANhyb_rscf00000737.1.g00003.1, FANhyb_rscf00000750.1.g00004.1, FANhyb_rscf00000796.1.g00008.1, FANhyb_rscf00000797.1.g00003.1, FANhyb_rscf00000843.1.g00004.1, FANhyb_rscf00000855.1.g00003.1, FANhyb_rscf00000869.1.g00002.1,
FANhyb_rscf00000917.1.g00001.1, FANhyb_rscf00000955.1.g00005.1, FANhyb_rscf00000999.1.g00003.1, FANhyb_rscf00001046.1.g00004.1, FANhyb_rscf00001057.1.g00004.1, FANhyb_rscf00001079.1.g00003.1, FANhyb_rscf00001104.1.g00003.1, FANhyb_rscf00001159.1.g00003.1, FANhyb_rscf00001169.1.g00004.1, FANhyb_rscf00001222.1.g00004.1, FANhyb_rscf00001251.1.g00002.1, FANhyb_rscf00001252.1.g00002.1, FANhyb_rscf00001293.1.g00001.1, FANhyb_rscf00001321.1.g00001.1, FANhyb_rscf00001397.1.g00001.1, FANhyb_rscf00001417.1.g00001.1, FANhyb_rscf00001431.1.g00001.1, FANhyb_rscf00001508.1.g00001.1, FANhyb_rscf00001704.1.g00005.1, FANhyb_rscf00001716.1.g00001.1, FANhyb_rscf00001722.1.g00002.1, FANhyb_rscf00001734.1.g00002.1, FANhyb_rscf00001751.1.g00003.1, FANhyb_rscf00001865.1.g00004.1, FANhyb_rscf00001871.1.g00003.1,
FANhyb_rscf00001887.1.g00003.1, FANhyb_rscf00001953.1.g00002.1, FANhyb_rscf00002020.1.g00002.1, FANhyb_rscf00002092.1.g00002.1, FANhyb_rscf00002095.1.g00001.1, FANhyb_rscf00002100.1.g00001.1, FANhyb_rscf00002175.1.g00001.1, FANhyb_rscf00002388.1.g00001.1, FANhyb_rscf00002598.1.g00002.1, FANhyb_rscf00002672.1.g00002.1, FANhyb_rscf00002934.1.g00002.1, FANhyb_rscf00002964.1.g00002.1, FANhyb_rscf00003067.1.g00002.1, FANhyb_rscf00003191.1.g00001.1, FANhyb_rscf00003250.1.g00001.1, FANhyb_rscf00003299.1.g00002.1, FANhyb_rscf00004241.1.g00001.1, FANhyb_rscf00004335.1.g00001.1, FANhyb_rscf00004678.1.g00001.1, FANhyb_rscf00004686.1.g00001.1, FANhyb_rscf00004832.1.g00001.1, FANhyb_rscf00004870.1.g00001.1, FANhyb_rscf00004875.1.g00001.1, FANhyb_rscf00005500.1.g00001.1, FANhyb_rscf00005501.1.g00001.1,
FANhyb_rscf00005516.1.g00001.1, FANhyb_rscf00005786.1.g00001.1, FANhyb_rscf00005883.1.g00001.1, FANhyb_rscf00006167.1.g00001.1, FANhyb_rscf00006277.1.g00002.1, FANhyb_rscf00006795.1.g00001.1, FANhyb_rscf00006872.1.g00001.1, FANhyb_rscf00007119.1.g00001.1, FANhyb_rscf00007150.1.g00001.1, FANhyb_rscf00007451.1.g00001.1, FANhyb_rscf00007480.1.g00001.1, FANhyb_rscf00007513.1.g00001.1
